Organism: Cenchrus purpureus
Source: MapMan bin assignment (PLAZA 5.0)

Genes assigned to this bin (4):
GWHGAORA023615, GWHGAORA040627, GWHGAORA052605, GWHGAORA064711

MapMan bin: Cellular respiration > oxidative phosphorylation > ATP synthase complex > membrane MF0 subcomplex > subunit c
Identifier: 2.4.6.1.3
Parent bin: Cellular respiration > oxidative phosphorylation > ATP synthase complex > membrane MF0 subcomplex
